L-methionine biosynthesis via salvage pathway in Clostridium colicanis DSM 13634

Class: Amino-acid biosynthesis. Proteins placed by automatic annotation (unreviewed entries).

Other members. Genes: mtnN (CLCOL_04260, A0A151AQ76)
